Organism: Zoysia japonica ssp. nagirizaki
Source: MapMan bin assignment (PLAZA 5.0)

Genes assigned to this bin (6):
Zjn_sc00007.1.g03170.1.sm.mk, Zjn_sc00007.1.g03200.1.sm.mk, Zjn_sc00092.1.g00320.1.am.mk, Zjn_sc00066.1.g03010.1.am.mk, Zjn_sc00022.1.g02560.1.am.mkhc, Zjn_sc00007.1.g03210.1.am.mk

MapMan bin: External stimuli response > pathogen > defense mechanisms > defensin activities > defensin (PDF3)
Identifier: 26.9.3.2.3
Parent bin: External stimuli response > pathogen > defense mechanisms > defensin activities
